# Ribosome biogenesis in eukaryotes - Hyalella azteca
KEGG pathway hazt03008
Organism: Hyalella azteca (Eukaryotes > Animals > other Arthropods > Crustaceans)
Genes are placed on KEGG's reference pathway by orthology. The organism may not use every step.
Class: Genetic Information Processing > Translation

Ribosomes are the cellular factories responsible for making proteins. In eukaryotes, ribosome biogenesis involves the production and correct assembly of four rRNAs and about 80 ribosomal proteins. It requires hundreds of factors not present in the mature particle. In the absence of these proteins, ribosome biogenesis is stalled and cell growth is terminated even under optimal growth conditions. The primary pre-rRNA transcript is assembled into the 90S pre-ribosome, which contains both 40S and 60S assembly factors. Within this complex, the pre-rRNA is cleaved. pre-60S ribosomes are subjected to several sequential processing steps in the nucleoplasm involving numerous assembly intermediates before it is exported to the cytoplasm and matured into the 60S ribosomal subunit. The pre-40S ribosome is matured to the small ribosomal subunit in the cytoplasm by cleavage.

Genes
  108666431: casein kinase II subunit beta [K03115]
  108666437: casein kinase II subunit beta [K03115]
  108666438: casein kinase II subunit beta [K03115]
  CkIIalpha (108678036): casein kinase II subunit alpha [K03097; EC 2.7.11.1]
  Mat89Ba (108682908): nucleolar protein 6 isoform X2 [K14544]
  108679994: uncharacterized protein LOC108679994 [K14546]
  l(3)72Dn (108679652): U3 small nucleolar RNA-associated protein 4 homolog [K14548]
  108677052: U3 small nucleolar RNA-associated protein 15 homolog [K14549]
  l(2)k09022 (108679523): HEAT repeat-containing protein 1 [K14550]
  l(2)05287 (108680023): WD repeat-containing protein 75 [K14552]
  wcd (108668088): U3 small nucleolar RNA-associated protein 18 homolog [K14553]
  108677231: WD repeat-containing protein 36 [K14554]
  108679370: transducin beta-like protein 3 [K14555]
  108673023: WD repeat-containing protein 3 [K14556]
  108674459: uncharacterized protein LOC108674459 [K14557]
  108666043: periodic tryptophan protein 2 homolog [K14558]
  108675632: U3 small nucleolar ribonucleoprotein protein MPP10 [K14559]
  108676179: U3 small nucleolar ribonucleoprotein protein IMP3-like [K14560]
  108677064: U3 small nucleolar ribonucleoprotein protein IMP4 [K14561]
  Fib (108677563): rRNA 2'-O-methyltransferase fibrillarin [K14563; EC 2.1.1.-]
  108666568: nucleolar protein 56-like [K14564]
  108673620: nucleolar protein 56 [K14564]
  nop5 (108678012): nucleolar protein 58 [K14565]
  hoip (108680336): NHP2-like protein 1 homolog [K12845]
  Nop60B (108669782): H/ACA ribonucleoprotein complex subunit DKC1 [K11131; EC 5.4.99.-]
  NHP2 (108670931): H/ACA ribonucleoprotein complex subunit 2-like protein [K11129]
  108676566: H/ACA ribonucleoprotein complex subunit 1-like [K11128]
  Bka (108664493): rRNA-processing protein FCF1 homolog [K14566]
  108680480: U3 small nucleolar RNA-associated protein 14 homolog [K14567]
  drosha (108667621): uncharacterized protein LOC108667621 [K03685; EC 3.1.26.3]
  108683267: ribosomal RNA small subunit methyltransferase NEP1 [K14568; EC 2.1.1.260]
  108683175: ribosome biogenesis protein BMS1 homolog [K14569]
  108673606: RNA cytidine acetyltransferase [K14521; EC 2.3.1.-]
  l(1)G0020 (108676528): RNA cytidine acetyltransferase [K14521; EC 2.3.1.-]
  Rtc1 (108669806): RNA 3'-terminal phosphate cyclase-like protein [K11108]
  Pop1 (108672012): ribonucleases P/MRP protein subunit POP1 [K01164; EC 3.1.26.5]
  PIG-F (108680466): phosphatidylinositol-glycan biosynthesis class F protein isoform X2 [K14523; EC 3.1.26.5]
  108666098: uncharacterized protein LOC108666098 [K03537; EC 3.1.26.5]
  Rpp30 (108666386): uncharacterized protein LOC108666386 isoform X1 [K03539; EC 3.1.26.5]
  108679947: ribonuclease P protein subunit drpp30 [K03539; EC 3.1.26.5]
  108669915: ribonuclease P protein subunit p40 [K14530; EC 3.1.26.5]
  108679730: uncharacterized protein LOC108679730 [K14530; EC 3.1.26.5]
  108667573: uncharacterized protein LOC108667573 [K14570; EC 3.1.-.-]
  108677628: uncharacterized protein LOC108677628 isoform X1 [K14570; EC 3.1.-.-]
  108679747: oligoribonuclease, mitochondrial [K13288; EC 3.1.-.-]
  108670227: 5'-3' exoribonuclease 1 [K12618; EC 3.1.13.-]
  108670681: 5'-3' exoribonuclease 1 isoform X1 [K12618; EC 3.1.13.-]
  108672857: 5'-3' exoribonuclease 1-like [K12618; EC 3.1.13.-]
  108683224: LOW QUALITY PROTEIN: 5'-3' exoribonuclease 2 homolog [K12619; EC 3.1.13.-]
  Non1 (108676479): GTP-binding protein 4 [K06943]
  Ns2 (108681570): LOW QUALITY PROTEIN: nucleolar GTP-binding protein 2 [K14537]
  Ns1 (108669410): guanine nucleotide-binding protein-like 3 homolog [K14538]
  108676127: nuclear valosin-containing protein-like [K14571]
  108679548: uncharacterized AAA domain-containing protein C16E9.10c [K14571]
  108678187: midasin [K14572]
  108668823: polyadenylate-binding protein 8 [K14573]
  108680310: RNA-binding protein 28 [K14573]
  108670679: RNA-binding protein NOB1 isoform X1 [K11883]
  Ran (108682776): GTP-binding nuclear protein Ran [K07936]
  emb (108669855): exportin-1 [K14290]
  Nmd3 (108676660): 60S ribosomal export protein NMD3 [K07562]
  108667227: nuclear RNA export factor 1 [K14284]
  108671321: nuclear RNA export factor 1 [K14284]
  Nxt1 (108682557): NTF2-related export protein [K14285]
  eIF6 (108664945): eukaryotic translation initiation factor 6 [K03264]
  Sbds (108673732): ribosome maturation protein SBDS [K14574]
  108671938: elongation factor-like GTPase 1 [K14536; EC 3.6.5.-]
  Ns3 (108666232): large subunit GTPase 1 homolog [K14539; EC 3.6.1.-]
  108672260: transitional endoplasmic reticulum ATPase [K14575]
  Ak6 (108682939): adenylate kinase isoenzyme 6 [K18532; EC 2.7.4.3]
  RIOK1 (108678936): serine/threonine-protein kinase RIO1 [K07178; EC 2.7.11.1]
  RIOK2 (108674103): serine/threonine-protein kinase rio2 [K07179; EC 2.7.11.1]
  125179512: small subunit ribosomal RNA [K01979]
  125179509: 5.8S ribosomal RNA [K01986]
  125179511: 5.8S ribosomal RNA [K01986]
  125179508: large subunit ribosomal RNA [K01982]
  125178603: 5S ribosomal RNA [K01981]
  125178793: 5S ribosomal RNA [K01981]
  125179507: 5S ribosomal RNA [K01981]
  125178021: small nucleolar RNA U3 [K14483]
  125178022: small nucleolar RNA U3 [K14483]
  125178023: small nucleolar RNA U3 [K14483]
  125178848: small nucleolar RNA U3 [K14483]
  125178849: small nucleolar RNA U3 [K14483]
  125179456: small nucleolar RNA U3 [K14483]

Related pathways
  Ribosome
